Phytohormone action > abscisic acid > transport > abscisic acid transporter (AIT)
Oryza alta, MapMan bin assignment (PLAZA 5.0)

Identifier: 11.1.4.1
Parent bin: Phytohormone action > abscisic acid > transport

Genes assigned to this bin (2):
- GWHGAZTO039417
- GWHGAZTO088132
